Pathway: Proteasome - Mycobacterium senriense
KEGG pathway mser03050
Organism: Mycobacterium senriense (Prokaryotes > Bacteria > Actinomycetota > Mycobacterium)
Genes are placed on KEGG's reference pathway by orthology. The organism may not use every step.
Only part of this genome's gene assignments is listed here.
Class: Genetic Information Processing > Folding, sorting and degradation

## Genes
- prcA (MTY59_39690): proteasome alpha subunit [K03432; EC 3.4.25.1]
- prcB (MTY59_39680): proteasome beta subunit [K03433; EC 3.4.25.1]
- mpa (MTY59_39640): proteasome-associated ATPase [K13527]
